A KEGG organism pathway
Organism: Gymnodraco acuticeps (Eukaryotes > Animals > Fishes > other Teleostei)
The steps and any description are KEGG's general ones. This genome's genes are matched to them by orthology.

Reactions:
  Morphine (BAN) => Morphine-3-glucuronide. Morphine + UDP-glucuronate <=> Morphine-3-glucuronide + UDP (R08262, EC 2.4.1.17). Catalysed by glucuronosyltransferase: 117535135, 117538893, 117544090, 117549158, 117552055, 117552056, 117553541, 117555381, 117556632, ugt5g1 (117559455).
  Morphine (BAN) => Morphine-6-glucuronide. Morphine + UDP-glucuronate <=> Morphine-6-glucuronide + UDP (R08263, EC 2.4.1.17). Catalysed by glucuronosyltransferase: 117535135, 117538893, 117544090, 117549158, 117552055, 117552056, 117553541, 117555381, 117556632, ugt5g1.
  Codeine (USP) => Codeine-6-glucuronide. UDP-glucuronate + Codeine <=> UDP + Codeine-6-glucuronide (R08261, EC 2.4.1.17). Catalysed by glucuronosyltransferase: 117535135, 117538893, 117544090, 117549158, 117552055, 117552056, 117553541, 117555381, 117556632, ugt5g1.
  Tamoxifen (INN) => Tamoxifen N-oxide. Tamoxifen + Oxygen + NADPH + H+ <=> Tamoxifen N-oxide + NADP+ + H2O (R08266, EC 1.14.13.8). Catalysed by dimethylaniline monooxygenase (N-oxide forming) / hypotaurine monooxygenase: 117555116, 117555117.
  Aldophosphamide => 4-Glutathionyl cyclophosphamide. Aldophosphamide + Glutathione <=> 4-Glutathionyl cyclophosphamide + H2O (R08280, EC 2.5.1.18). Catalysed by glutathione S-transferase kappa 1: 117543225, 117543226, 117543227, 117543230.
  Aldophosphamide => Alcophosphamide. Aldophosphamide + NADH + H+ <=> Alcophosphamide + NAD+ (R08281, EC 1.1.1.1). Catalysed by S-(hydroxymethyl)glutathione dehydrogenase / alcohol dehydrogenase: 117542398, 117542399, 117542400, 117542401, 117553593.
  Aldophosphamide => Carboxyphosphamide. Aldophosphamide + NAD+ + H2O <=> Carboxyphosphamide + NADH + H+ (R08282, EC 1.2.1.5). Catalysed by aldehyde dehydrogenase (NAD(P)+): aldh3b4 (117535772), aldh3b1 (117549505).
  Aldophosphamide => Carboxyphosphamide. Aldophosphamide + NADP+ + H2O <=> Carboxyphosphamide + NADPH + H+ (R08283, EC 1.2.1.5). Catalysed by aldehyde dehydrogenase (NAD(P)+): aldh3b4, aldh3b1.
  2-Phenyl-1,3-propanediol monocarbamate => 3-Carbamoyl-2-phenylpropionaldehyde. 2-Phenyl-1,3-propanediol monocarbamate + NAD+ <=> 3-Carbamoyl-2-phenylpropionaldehyde + NADH + H+ (R08306, EC 1.1.1.1). Catalysed by S-(hydroxymethyl)glutathione dehydrogenase / alcohol dehydrogenase: 117542398, 117542399, 117542400, 117542401, 117553593.
  3-Carbamoyl-2-phenylpropionaldehyde => 3-Carbamoyl-2-phenylpropionic acid. 3-Carbamoyl-2-phenylpropionaldehyde + NAD+ + H2O <=> 3-Carbamoyl-2-phenylpropionic acid + NADH + H+ (R08307, EC 1.2.1.5). Catalysed by aldehyde dehydrogenase (NAD(P)+): aldh3b4, aldh3b1.
  4-Hydroxy-5-phenyltetrahydro-1,3-oxazin-2-one => 5-Phenyl-1,3-oxazinane-2,4-dione. 4-Hydroxy-5-phenyltetrahydro-1,3-oxazin-2-one + NAD+ <=> 5-Phenyl-1,3-oxazinane-2,4-dione + NADH + H+ (R08310, EC 1.1.1.1). Catalysed by S-(hydroxymethyl)glutathione dehydrogenase / alcohol dehydrogenase: 117542398, 117542399, 117542400, 117542401, 117553593.
  Didemethylcitalopram => Citalopram aldehyde. Didemethylcitalopram + H2O + Oxygen <=> Citalopram aldehyde + Ammonia + Hydrogen peroxide (R08348, EC 1.4.3.4). Catalysed by monoamine oxidase: maoa (117536694), si:ch211-127i16.2 (117554904).
  Demethylcitalopram => Citalopram aldehyde. Demethylcitalopram + Oxygen + H2O <=> Citalopram aldehyde + Methylamine + Hydrogen peroxide (R08347, EC 1.4.3.4). Catalysed by monoamine oxidase: maoa, si:ch211-127i16.2.
  Citalopram (USP/INN) => Citalopram aldehyde. Citalopram + Oxygen + H2O <=> Citalopram aldehyde + Dimethylamine + Hydrogen peroxide (R08346, EC 1.4.3.4). Catalysed by monoamine oxidase: maoa, si:ch211-127i16.2.

This pathway is Drug metabolism - cytochrome P450 - Gymnodraco acuticeps.
KEGG pathway gacu00982
Class: Metabolism > Xenobiotics biodegradation and metabolism
